Phospholipid biosynthesis in Halosegnis sp. DT85

Genome GCF_029338355.1 (Euryarchaeota); 3 of 8 orthologous groups present.

- Cls, Phosphatidylserine/phosphatidylglycerophosphate/cardiolipin synthase (COG1502; EC 2.7.8.8): P2T37_RS12635 (WP_276234312.1, 524 aa)
  a CDP-1,2-diacyl-sn-glycerol + L-serine = a 1,2-diacyl-sn-glycero-3-phospho-L-serine + CMP + H(+)
- Psd, Phosphatidylserine decarboxylase (COG0688; EC 4.1.1.65): P2T37_RS12520 (WP_276234289.1, 197 aa)
  a 1,2-diacyl-sn-glycero-3-phospho-L-serine + H(+) = a 1,2-diacyl-sn-glycero-3-phosphoethanolamine + CO2
- PgsA, Phosphatidylglycerophosphate synthase (COG0558; EC 2.7.8.5): P2T37_RS00850 (WP_276234846.1, 252 aa), P2T37_RS01615 (WP_276234999.1, 201 aa)
  a CDP-1,2-diacyl-sn-glycerol + sn-glycerol 3-phosphate = a 1,2-diacyl-sn-glycero-3-phospho-(1'-sn-glycero-3'-phosphate) + CMP + H(+)
Not found in this genome: PlsB (COG2937), PlsC (COG0204), CdsA (COG0575), PgpA (COG1267), PgpB (COG0671)
